# Amino acid metabolism > degradation > aromatic amino acid > tyrosine

Organism: Panicum hallii
Source: MapMan bin assignment (PLAZA 5.0)

Amino acid metabolism > degradation > aromatic amino acid > tyrosine > tyrosine aminotransferase (TAT) (6):
- Pahal.8G247200
- Pahal.8G206532
- Pahal.1G151000
- Pahal.8G208000
- Pahal.1G151200
- Pahal.1G154500

Amino acid metabolism > degradation > aromatic amino acid > tyrosine > homogentisate dioxygenase (1):
Pahal.4G359000

Amino acid metabolism > degradation > aromatic amino acid > tyrosine > maleylacetoacetate isomerase (4):
Pahal.3G059100 Pahal.3G059000 Pahal.8G068900 Pahal.1G272100

Amino acid metabolism > degradation > aromatic amino acid > tyrosine > fumarylacetoacetate hydrolase (FAH) (1):
Pahal.1G073700

Identifier: 4.2.8.4
Parent bin: Amino acid metabolism > degradation > aromatic amino acid
Child terms with annotated genes: Amino acid metabolism > degradation > aromatic amino acid > tyrosine > tyrosine aminotransferase (TAT) (6); Amino acid metabolism > degradation > aromatic amino acid > tyrosine > homogentisate dioxygenase (1); Amino acid metabolism > degradation > aromatic amino acid > tyrosine > maleylacetoacetate isomerase (4); Amino acid metabolism > degradation > aromatic amino acid > tyrosine > fumarylacetoacetate hydrolase (FAH) (1)
